MapMan bin: Cell wall organisation > hemicellulose > xyloglucan > modification and degradation > 1,2-alpha-fucosidase
Species: Spirodela polyrhiza
Database: MapMan bin assignment (PLAZA 5.0)
Identifier: 21.2.1.2.3
Parent bin: Cell wall organisation > hemicellulose > xyloglucan > modification and degradation

Genes assigned to this bin (1):
- Spipo2G0093600
